One subsystem of Amanita_muscaria_koide_bx008_gca_000827485.Amanita_muscaria_Koide_BX008_v1.0 (zoey-rw/soil_microbe_GEMs), a genome-scale metabolic model of Amanita muscaria Koide BX008: 7 reactions and 6 genes.
The model file names no subsystems; reactions are grouped by the subsystem or pathway that their identifiers have in BiGG, VMH, KEGG or MetaCyc, so a group may be only a fragment of its pathway.

- ATP(4-) + 5-O-phosphonato-alpha-D-ribofuranosyl diphosphate(5-) -> diphosphate(3-) + 1-(5-phospho-beta-D-ribosyl)-ATP(6-) in the cytosol. 1-(5-phospho-D-ribosyl)-ATP:diphosphate phospho-D-ribosyl-transferase (2.4.2.17), encoded by KIL67786. KEGG R01071.
- H2O + 1-(5-phospho-beta-D-ribosyl)-ATP(6-) -> H+ + diphosphate(3-) + 1-(5-phosphonato-beta-D-ribosyl)-5'-AMP(4-) in the cytosol. Phosphoribosyl-ATP pyrophosphohydrolase (3.6.1.31), encoded by KIL68052. KEGG R04035.
- H2O + 1-(5-phosphonato-beta-D-ribosyl)-5'-AMP(4-) -> 1-(5-phospho-beta-D-ribosyl)-5-[(5-phospho-beta-D-ribosylamino)methylideneamino]imidazole-4-carboxamide(4-) in the cytosol. 1-(5-phospho-D-ribosyl)-AMP 1.6-hydrolase (3.5.4.19), encoded by KIL68052. KEGG R04037.
- 1-(5-phospho-beta-D-ribosyl)-5-[(5-phospho-beta-D-ribosylamino)methylideneamino]imidazole-4-carboxamide(4-) -> 5-[(5-phospho-1-deoxy-D-ribulos-1-ylimino)methylamino]-1-(5-phospho-beta-D-ribosyl)imidazole-4-carboxamide(4-) in the cytosol. N-(5'-phospho-D-ribosylformimino)-5-amino-1- (5''-phospho-D-ribosyl)-4-imidazolecarboxamide ketol-isomerase (5.3.1.16), encoded by KIL70061. KEGG R04640.
- D-erythro-1-(imidazol-4-yl)glycerol 3-phosphate(2-) -> H2O + 3-(imidazol-4-yl)-2-oxopropyl phosphate(2-) in the cytosol. D-erythro-1-(Imidazol-4-yl)glycerol 3-phosphate hydro-lyase (4.2.1.19), encoded by KIL69618. KEGG R03457.
- L-glutamate + 3-(imidazol-4-yl)-2-oxopropyl phosphate(2-) -> 2-oxoglutarate + L-histidinol phosphate(1-) in the cytosol. 5-Amino-2-oxopentanoate:2-oxoglutarate aminotransferase (2.6.1.9), encoded by KIL63548. KEGG R03243.
- H2O + L-histidinol phosphate(1-) -> L-histidinol(1+) + phosphate in the cytosol. L-histidinol-phosphate phosphohydrolase (3.1.3.15), encoded by KIL68410. KEGG R03013.

Genes: KIL67786, KIL63548, KIL68410, KIL68052, KIL69618, KIL70061

Subsystem: Histidine metabolism